Pathway: Pentose phosphate pathway - Streptococcus intermedius JTH08
KEGG pathway sie00030
Organism: Streptococcus intermedius JTH08 (Prokaryotes > Bacteria > Bacilli > Streptococcus)
Genes are placed on KEGG's reference pathway by orthology. The organism may not use every step.
Class: Metabolism > Carbohydrate metabolism

The pentose phosphate pathway is a process of glucose turnover that produces NADPH as reducing equivalents and pentoses as essential parts of nucleotides. There are two different phases in the pathway. One is irreversible oxidative phase in which glucose-6P is converted to ribulose-5P by oxidative decarboxylation, and NADPH is generated. The other is reversible non-oxidative phase in which phosphorylated sugars are interconverted to generate xylulose-5P, ribulose-5P, and ribose-5P. Phosphoribosyl pyrophosphate (PRPP) formed from ribose-5P is an activated compound used in the biosynthesis of histidine and purine/pyrimidine nucleotides. This pathway map also shows the Entner-Doudoroff pathway where 6-P-gluconate is dehydrated and then cleaved into pyruvate and glyceraldehyde-3P.

Pentose phosphate pathway, oxidative phase, glucose-6P => ribulose-5P (module M00006, complete in this genome)
1. beta-D-Glucose 6-phosphate => D-Glucono-1,5-lactone 6-phosphate. beta-D-Glucose 6-phosphate + NADP+ <=> D-Glucono-1,5-lactone 6-phosphate + NADPH + H+ (R02736, EC 1.1.1.363, 1.1.1.49). Catalysed by glucose-6-phosphate 1-dehydrogenase: gdh (SCIM_1020). Alternatively: beta-D-Glucose 6-phosphate + NAD+ <=> D-Glucono-1,5-lactone 6-phosphate + NADH + H+ (R10907, EC 1.1.1.363). Catalysed by glucose-6-phosphate 1-dehydrogenase: gdh.
2. D-Glucono-1,5-lactone 6-phosphate => 6-Phospho-D-gluconate. D-Glucono-1,5-lactone 6-phosphate + H2O <=> 6-Phospho-D-gluconate (R02035, EC 3.1.1.31). Catalysed by 6-phosphogluconolactonase: SCIM_0546.
3. 6-Phospho-D-gluconate => D-Ribulose 5-phosphate. 6-Phospho-D-gluconate + NADP+ <=> D-Ribulose 5-phosphate + CO2 + NADPH + H+ (R01528, EC 1.1.1.44). Catalysed by 6-phosphogluconate dehydrogenase: gnd (SCIM_1237). Alternatively: 6-Phospho-D-gluconate + NAD+ <=> D-Ribulose 5-phosphate + CO2 + NADH + H+ (R10221, EC 1.1.1.343). Catalysed by 6-phosphogluconate dehydrogenase: gnd.

Pentose phosphate pathway (Pentose phosphate cycle) (module M00004, partly present)
1. beta-D-Glucose 6-phosphate => D-Glucono-1,5-lactone 6-phosphate. Reaction R02736 (gdh), as in step 1 of module M00006. Alternatively: Reaction R10907 (gdh), as in step 1 of module M00006.
2. D-Glucono-1,5-lactone 6-phosphate => 6-Phospho-D-gluconate. Reaction R02035 (SCIM_0546), as in step 2 of module M00006.
3. 6-Phospho-D-gluconate => D-Ribulose 5-phosphate. Reaction R01528 (gnd), as in step 3 of module M00006. Alternatively: Reaction R10221 (gnd), as in step 3 of module M00006.
4. D-Ribulose 5-phosphate <=> D-Xylulose 5-phosphate (R01529, EC 5.1.3.1). Catalysed by ribulose-phosphate 3-epimerase: rpe (SCIM_0146).
5. From the product of step 3: D-Ribulose 5-phosphate <=> D-Ribose 5-phosphate. D-Ribose 5-phosphate <=> D-Ribulose 5-phosphate (R01056, EC 5.3.1.6). Catalysed by ribose 5-phosphate isomerase A: SCIM_0609.
6. D-Ribose 5-phosphate + D-Xylulose 5-phosphate <=> Sedoheptulose 7-phosphate + D-Glyceraldehyde 3-phosphate. Sedoheptulose 7-phosphate + D-Glyceraldehyde 3-phosphate <=> D-Ribose 5-phosphate + D-Xylulose 5-phosphate (R01641, EC 2.2.1.1). Catalysed by transketolase: tkt (SCIM_1479).
7. Sedoheptulose 7-phosphate + D-Glyceraldehyde 3-phosphate <=> D-Erythrose 4-phosphate + D-Fructose 6-phosphate. Reaction R08575. No gene is listed for this step.
8. D-Erythrose 4-phosphate + D-Xylulose 5-phosphate <=> D-Fructose 6-phosphate + D-Glyceraldehyde 3-phosphate. D-Fructose 6-phosphate + D-Glyceraldehyde 3-phosphate <=> D-Erythrose 4-phosphate + D-Xylulose 5-phosphate (R01067, EC 2.2.1.1). Catalysed by transketolase: tkt.
9. D-Fructose 6-phosphate <=> alpha-D-Glucose 6-phosphate. alpha-D-Glucose 6-phosphate <=> D-Fructose 6-phosphate (R13199, EC 5.3.1.9). Catalysed by glucose-6-phosphate isomerase: pgi (SCIM_0133).
10. alpha-D-Glucose 6-phosphate <=> beta-D-Glucose 6-phosphate (R02739, EC 5.3.1.9). Catalysed by glucose-6-phosphate isomerase: pgi.

Formaldehyde assimilation, ribulose monophosphate pathway (module M00345, partly present)
1. D-Ribulose 5-phosphate + Formaldehyde <=> D-arabino-Hex-3-ulose 6-phosphate. Reaction R05338. No gene is listed for this step.
2. D-arabino-Hex-3-ulose 6-phosphate <=> D-Fructose 6-phosphate. Reaction R05339. No gene is listed for this step.
3. D-Fructose 6-phosphate => D-Fructose 1,6-bisphosphate. ATP + D-Fructose 6-phosphate <=> ADP + D-Fructose 1,6-bisphosphate (R00756, EC 2.7.1.11). Catalysed by 6-phosphofructokinase 1: pfk (SCIM_1064).
4. D-Fructose 1,6-bisphosphate <=> D-Glyceraldehyde 3-phosphate. D-Fructose 1,6-bisphosphate <=> Glycerone phosphate + D-Glyceraldehyde 3-phosphate (R01068, EC 4.1.2.13). Catalysed by fructose-bisphosphate aldolase, class II: fbaA (SCIM_0325).

Further reactions
2-Dehydro-3-deoxy-6-phospho-D-gluconate <=> D-Glyceraldehyde 3-phosphate + Pyruvate (R05605, EC 4.1.2.14). Catalysed by 2-dehydro-3-deoxyphosphogluconate aldolase / (4S)-4-hydroxy-2-oxoglutarate aldolase: SCIM_1360.
D-Ribose 5-phosphate <=> 5-Phospho-alpha-D-ribose 1-diphosphate. ATP + D-Ribose 5-phosphate <=> AMP + 5-Phospho-alpha-D-ribose 1-diphosphate (R01049, EC 2.7.6.1). Catalysed by ribose-phosphate pyrophosphokinase: prs (SCIM_1035), prsA (SCIM_0017).
2-Dehydro-3-deoxy-D-gluconate => 2-Dehydro-3-deoxy-6-phospho-D-gluconate. ATP + 2-Dehydro-3-deoxy-D-gluconate <=> ADP + 2-Dehydro-3-deoxy-6-phospho-D-gluconate (R01541, EC 2.7.1.45). Catalysed by 2-dehydro-3-deoxygluconokinase: SCIM_1358.
D-Fructose 1,6-bisphosphate => D-Fructose 6-phosphate. D-Fructose 1,6-bisphosphate + H2O <=> D-Fructose 6-phosphate + Orthophosphate (R00762, EC 3.1.3.11). Catalysed by fructose-1,6-bisphosphatase III: fbp (SCIM_0688).
alpha-D-Glucose 6-phosphate <=> beta-D-Fructose 6-phosphate (R02740, EC 5.3.1.9). Catalysed by glucose-6-phosphate isomerase: pgi.
alpha-D-Ribose 1-phosphate <=> D-Ribose 5-phosphate (R01057, EC 5.4.2.2). Catalysed by phosphoglucomutase: pgm (SCIM_1027), SCIM_1092.
2-Deoxy-D-ribose 5-phosphate <=> D-Glyceraldehyde 3-phosphate. 2-Deoxy-D-ribose 5-phosphate <=> D-Glyceraldehyde 3-phosphate + Acetaldehyde (R01066, EC 4.1.2.4). Catalysed by deoxyribose-phosphate aldolase: deoC (SCIM_0792).

Modules complete in this genome
PRPP biosynthesis, ribose-5P => PRPP (M00005)
Pentose phosphate pathway, oxidative phase, glucose-6P => ribulose-5P (M00006)
